A KEGG organism pathway
Organism: Scedosporium apiospermum (Eukaryotes > Fungi > Ascomycetes > Sordariomycetes)
Genes are placed on KEGG's reference pathway by orthology. The organism may not use every step.

[Genes]
SAPIO_CDS10727: ISWI chromatin-remodeling complex ATPase ISW2 [K11654; EC 5.6.2.-]
SAPIO_CDS3681: Nardilysin [K02326; EC 2.7.7.7]
SAPIO_CDS8928: hypothetical protein [K10752]
SAPIO_CDS1374: Histone deacetylase 1 [K06067; EC 3.5.1.98]
SAPIO_CDS7707: Uncharacterized protein [K11648]
SAPIO_CDS0847: SWIRM domain-containing protein [K11649]
SAPIO_CDS0477: putative DNA helicase INO80 [K11665; EC 5.6.2.-]
SAPIO_CDS4499: hypothetical protein [K05610; EC 3.4.19.12]
SAPIO_CDS0546: hypothetical protein [K05610; EC 3.4.19.12]
SAPIO_CDS2867: hypothetical protein [K04499; EC 5.6.2.4]
SAPIO_CDS3933: RuvB-like helicase 2 [K11338; EC 5.6.2.3]
SAPIO_CDS7181: Actin-like protein arp5 [K11672]
SAPIO_CDS2979: Actin-related protein, ARP8 class [K11673]
SAPIO_CDS8942: INO80 chromatin remodeling complex Ies1 [K11675]
SAPIO_CDS2809: Uncharacterized protein [K11676]
SAPIO_CDS2097: hypothetical protein [K03140]
SAPIO_CDS5929: hypothetical protein [K11680]
SAPIO_CDS1436: Actin-related protein 4 [K11400]
SAPIO_CDS2916: Protein AF-9-like protein [K11341]
SAPIO_CDS5741: hypothetical protein [K11664]
SAPIO_CDS1167: hypothetical protein [K11251]
SAPIO_CDS4549: hypothetical protein [K11251]
SAPIO_CDS4574: Actin-like protein arp-6 [K11662]
SAPIO_CDS9583: Histone acetylase complex subunit [K08874]
SAPIO_CDS0951: hypothetical protein [K11339]
SAPIO_CDS7152: putative ct20 family protein [K11343]
SAPIO_CDS9559: Histone acetyltransferase complex component [K11322]
SAPIO_CDS5068: hypothetical protein [K11344]
SAPIO_CDS9781: hypothetical protein [K11304; EC 2.3.1.48]

This pathway is ATP-dependent chromatin remodeling - Scedosporium apiospermum.
KEGG pathway sapo03082
Class: Genetic Information Processing > Chromosome
